A KEGG organism pathway
Organism: Leishmania enriettii (Eukaryotes > Protists > Euglenozoa > Kinetoplasts)
The steps and any description are KEGG's general ones. This genome's genes are matched to them by orthology.

Genes:
* CUR178_05729 (94172922): DNA-directed RNA polymerase I subunit RPA1 [K02999; EC 2.7.7.6]
* CUR178_05157 (94172361): DNA-directed RNA polymerase I subunit RPA2 [K03002; EC 2.7.7.6]
* CUR178_02830 (94170086): DNA-directed RNA polymerase II subunit RPB1 [K03006; EC 2.7.7.6]
* CUR178_05236 (94172439): DNA-directed RNA polymerases I, II, and III subunit RPABC5 [K03007]
* CUR178_07819 (94174966): DNA-directed RNA polymerases I, II, and III subunit RPABC5 [K03007]
* CUR178_03627 (94170868): DNA-directed RNA polymerase II subunit RPB11 [K03008]
* CUR178_02555 (94169820): DNA-directed RNA polymerase II subunit RPB2 [K03010; EC 2.7.7.6]
* CUR178_04067 (94171289): DNA-directed RNA polymerase II subunit RPB3 [K03011]
* CUR178_07040 (94174199): DNA-directed RNA polymerases I, II, and III subunit RPABC1 [K03013]
* CUR178_01415 (94168695): DNA-directed RNA polymerases I, II, and III subunit RPABC2 [K03014]
* CUR178_02249 (94169520): DNA-directed RNA polymerase II subunit RPB7 [K03015]
* CUR178_04435 (94171653): DNA-directed RNA polymerases I, II, and III subunit RPABC3 [K03016]
* CUR178_04361 (94171579): DNA-directed RNA polymerase II subunit RPB9 [K03017]
* CUR178_01365 (94168647): DNA-directed RNA polymerase III subunit RPC1 [K03018; EC 2.7.7.6]
* CUR178_06406 (94173586): DNA-directed RNA polymerase III subunit RPC11 [K03019]
* CUR178_04581 (94171798): DNA-directed RNA polymerases I and III subunit RPAC2 [K03020]
* CUR178_06432 (94173612): DNA-directed RNA polymerases I and III subunit RPAC1 [K03027]

This pathway is RNA polymerase - Leishmania enriettii.
KEGG pathway lenr03020
Class: Genetic Information Processing > Transcription
